A KEGG organism pathway
Organism: Allorhizobium ampelinum (Prokaryotes > Bacteria > Alphaproteobacteria > Allorhizobium)
Derived from the reference map by orthology, which does not show that the pathway is active here.

[Reactions]
  Formamide => Ammonia. Formamide + H2O <=> Formate + Ammonia (R00524, EC 3.5.1.49). Catalysed by formamidase: Avi_5655.
  alpha-Aminopropiononitrile => Alanine. alpha-Aminopropiononitrile + 2 H2O <=> Alanine + Ammonia (R03542, EC 3.5.5.1). Catalysed by nitrilase: Avi_7576.
  gamma-Amino-gamma-cyanobutanoate => Glutamate. gamma-Amino-gamma-cyanobutanoate + 2 H2O <=> Glutamate + Ammonia (R01887, EC 3.5.5.1). Catalysed by nitrilase: Avi_7576.
  L-Asparagine => L-Aspartate. L-Asparagine + H2O <=> L-Aspartate + Ammonia (R00485, EC 3.5.1.1). Catalysed by L-asparaginase: Avi_7100, Avi_2490; L-asparaginase / beta-aspartyl-peptidase: asg (Avi_7322).
  3-Cyano-L-alanine => gamma-Glutamyl-beta-cyanoalanine. 3-Cyano-L-alanine + L-Glutamate <=> gamma-Glutamyl-beta-cyanoalanine + H2O (R03970, EC 2.3.2.2). Catalysed by gamma-glutamyltranspeptidase / glutathione hydrolase: ggt (Avi_1173), ggt (Avi_7242), ggt (Avi_5360).
  3-Aminopropiononitrile => gamma-Glutamyl-beta-aminopropiononitrile. 3-Aminopropiononitrile + L-Glutamate <=> gamma-Glutamyl-beta-aminopropiononitrile + H2O (R03971, EC 2.3.2.2). Catalysed by gamma-glutamyltranspeptidase / glutathione hydrolase: ggt.
  Dhurrin => (S)-4-Hydroxymandelonitrile. Dhurrin + H2O <=> (S)-4-Hydroxymandelonitrile + beta-D-Glucose (R10035, EC 3.2.1.21). Catalysed by beta-glucosidase: Avi_0107, Avi_6257; beta-glucosidase: bgl (Avi_3827), bgl (Avi_5087).
  Glycine <=> L-Serine. 5,10-Methylenetetrahydrofolate + Glycine + H2O <=> Tetrahydrofolate + L-Serine (R00945, EC 2.1.2.1). Catalysed by glycine hydroxymethyltransferase: glyA (Avi_1610), Avi_3366.
  Prunasin => Mandelonitrile. Prunasin + H2O <=> Mandelonitrile + D-Glucose (R02558, EC 3.2.1.21). Catalysed by beta-glucosidase: Avi_0107, Avi_6257; beta-glucosidase: bgl.
  Amygdalin => Prunasin. Prunasin + D-Glucose <=> Amygdalin + H2O (R02985, EC 3.2.1.21). Catalysed by beta-glucosidase: Avi_0107, Avi_6257; beta-glucosidase: bgl.
  Lotaustralin => (2R)-2-Hydroxy-2-methylbutanenitrile. Lotaustralin + H2O <=> (2R)-2-Hydroxy-2-methylbutanenitrile + beta-D-Glucose (R10039, EC 3.2.1.21). Catalysed by beta-glucosidase: Avi_0107, Avi_6257; beta-glucosidase: bgl.
  Linamarin => Acetone cyanohydrin. Linamarin + H2O <=> Acetone cyanohydrin + beta-D-Glucose (R10040, EC 3.2.1.21). Catalysed by beta-glucosidase: Avi_0107, Avi_6257; beta-glucosidase: bgl.

This pathway is Cyanoamino acid metabolism - Allorhizobium ampelinum.
KEGG pathway avi00460
Class: Metabolism > Metabolism of other amino acids
